[NiFe] hydrogenase maturation in Butyrivibrio hungatei

Class: Protein modification. Proteins placed by automatic annotation (unreviewed entries).

Member. Genes: bhn_I1394 (A0A1D9P1E7), SAMN02910451_00447 (A0A1G5AZ95)
  C-terminal L-cysteinyl-[HypE protein] + carbamoyl phosphate + ATP + H2O = C-terminal S-carboxamide-L-cysteinyl-[HypE protein] + AMP + phosphate + diphosphate + H(+) [RHEA:55636]
